A KEGG organism pathway
Organism: Marinomonas rhizomae (Prokaryotes > Bacteria > other Gammaproteobacteria > Marinomonas)
The steps and any description are KEGG's general ones. This genome's genes are matched to them by orthology.
Only part of this genome's gene assignments is listed here.

Reactions
3,4-Dihydroxybenzoate => 4-Carboxy-2-hydroxymuconate semialdehyde. 3,4-Dihydroxybenzoate + Oxygen <=> 4-Carboxy-2-hydroxymuconate semialdehyde (R01632, EC 1.13.11.8). Catalysed by protocatechuate 4,5-dioxygenase, alpha chain: KDW99_17800, KDW99_17845; protocatechuate 4,5-dioxygenase, beta chain: KDW99_17795, KDW99_17840.
3-O-Methylgallate => 2-Pyrone-4,6-dicarboxylate. 3-O-Methylgallate + Oxygen <=> 2-Pyrone-4,6-dicarboxylate + Methanol (R04280, EC 1.13.11.8). Catalysed by protocatechuate 4,5-dioxygenase, alpha chain: KDW99_17800, KDW99_17845; protocatechuate 4,5-dioxygenase, beta chain: KDW99_17795, KDW99_17840.
Gallate => (1E)-4-Oxobut-1-ene-1,2,4-tricarboxylate. Gallate + Oxygen <=> (1E)-4-Oxobut-1-ene-1,2,4-tricarboxylate (R09565, EC 1.13.11.8). Catalysed by protocatechuate 4,5-dioxygenase, alpha chain: KDW99_17800, KDW99_17845; protocatechuate 4,5-dioxygenase, beta chain: KDW99_17795, KDW99_17840.
3-O-Methylgallate => 4-Carboxy-2-hydroxy-6-methoxy-6-oxohexa-2,4-dienoate. 3-O-Methylgallate + Oxygen <=> 4-Carboxy-2-hydroxy-6-methoxy-6-oxohexa-2,4-dienoate (R09272, EC 1.13.11.8). Catalysed by protocatechuate 4,5-dioxygenase, alpha chain: KDW99_17800, KDW99_17845; protocatechuate 4,5-dioxygenase, beta chain: KDW99_17795, KDW99_17840.

The pathway described above: Aminobenzoate degradation - Marinomonas rhizomae
KEGG pathway mrhi00627
Class: Metabolism > Xenobiotics biodegradation and metabolism
